# Carbon fixation in photosynthetic organisms - Pseudomonas kribbensis
KEGG pathway pke00710
Organism: Pseudomonas kribbensis (Prokaryotes > Bacteria > other Gammaproteobacteria > Pseudomonas)
Projected from a reference pathway through KEGG orthologs, so not all of it need apply to this organism.
Only part of this genome's gene assignments is listed here.
Class: Metabolism > Energy metabolism

Reductive pentose phosphate cycle (Calvin cycle) (module M00165, partly present)
(1) CO2 + D-Ribulose 1,5-bisphosphate => 3-Phospho-D-glycerate. Reaction R00024.
(2) 3-Phospho-D-glycerate => 3-Phospho-D-glyceroyl phosphate. ATP + 3-Phospho-D-glycerate <=> ADP + 3-Phospho-D-glyceroyl phosphate (R01512, EC 2.7.2.3). Catalysed by phosphoglycerate kinase: pgk (DLD99_26825).
(3) 3-Phospho-D-glyceroyl phosphate => D-Glyceraldehyde 3-phosphate. D-Glyceraldehyde 3-phosphate + Orthophosphate + NAD+ <=> 3-Phospho-D-glyceroyl phosphate + NADH + H+ (R01061, EC 1.2.1.12). Catalysed by glyceraldehyde 3-phosphate dehydrogenase (phosphorylating): DLD99_19305, gap (DLD99_22090).
(4) D-Glyceraldehyde 3-phosphate <=> Glycerone phosphate (R01015, EC 5.3.1.1). Catalysed by triosephosphate isomerase (TIM): DLD99_04235.
(5) D-Glyceraldehyde 3-phosphate + Glycerone phosphate => D-Fructose 1,6-bisphosphate. D-Fructose 1,6-bisphosphate <=> Glycerone phosphate + D-Glyceraldehyde 3-phosphate (R01068, EC 4.1.2.13). Catalysed by fructose-bisphosphate aldolase, class II: fba (DLD99_26810).
(6) D-Fructose 1,6-bisphosphate => D-Fructose 6-phosphate. D-Fructose 1,6-bisphosphate + H2O <=> D-Fructose 6-phosphate + Orthophosphate (R00762, EC 3.1.3.11). Catalysed by fructose-1,6-bisphosphatase I: DLD99_02060.
(7) D-Fructose 6-phosphate + D-Glyceraldehyde 3-phosphate <=> D-Erythrose 4-phosphate + D-Xylulose 5-phosphate (R01067, EC 2.2.1.1). Catalysed by transketolase: tkt (DLD99_26835).
(8) D-Erythrose 4-phosphate + Glycerone phosphate => Sedoheptulose 1,7-bisphosphate. Sedoheptulose 1,7-bisphosphate <=> Glycerone phosphate + D-Erythrose 4-phosphate (R01829, EC 4.1.2.13). Catalysed by fructose-bisphosphate aldolase, class II: fba.
(9) From the product of step 7: D-Erythrose 4-phosphate + D-Fructose 6-phosphate => Sedoheptulose 7-phosphate + D-Glyceraldehyde 3-phosphate. Sedoheptulose 7-phosphate + D-Glyceraldehyde 3-phosphate <=> D-Erythrose 4-phosphate + D-Fructose 6-phosphate (R08575, EC 2.2.1.2). Catalysed by transaldolase: tal (DLD99_19215).
(10) From the product of step 8: Sedoheptulose 1,7-bisphosphate => Sedoheptulose 7-phosphate. Reaction R01845.
(11) Sedoheptulose 7-phosphate + D-Glyceraldehyde 3-phosphate <=> D-Ribose 5-phosphate + D-Xylulose 5-phosphate (R01641, EC 2.2.1.1). Catalysed by transketolase: tkt.
(12) D-Ribose 5-phosphate <=> D-Ribulose 5-phosphate (R01056, EC 5.3.1.6). Catalysed by ribose 5-phosphate isomerase A: DLD99_27395.
(13) From the product of step 11: D-Xylulose 5-phosphate => D-Ribulose 5-phosphate. D-Ribulose 5-phosphate <=> D-Xylulose 5-phosphate (R01529, EC 5.1.3.1). Catalysed by ribulose-phosphate 3-epimerase: DLD99_26130.
(14) D-Ribulose 5-phosphate => D-Ribulose 1,5-bisphosphate. Reaction R01523.

C4-dicarboxylic acid cycle, phosphoenolpyruvate carboxykinase type (module M00170, partly present)
(1) Phosphoenolpyruvate => Oxaloacetate. Orthophosphate + Oxaloacetate <=> H2O + Phosphoenolpyruvate + CO2 (R00345, EC 4.1.1.31). Catalysed by phosphoenolpyruvate carboxylase: DLD99_05740.
(2) Oxaloacetate <=> L-Aspartate. Reaction R00355.
(3) L-Aspartate <=> Oxaloacetate. Reaction R00355.
(4) Oxaloacetate => Phosphoenolpyruvate. ATP + Oxaloacetate <=> ADP + Phosphoenolpyruvate + CO2 (R00341, EC 4.1.1.49). Catalysed by phosphoenolpyruvate carboxykinase (ATP): DLD99_01370.

Further reactions
(S)-Malate <=> Pyruvate + CO2. (S)-Malate + NADP+ <=> Pyruvate + CO2 + NADPH + H+ (R00216, EC 1.1.1.40). Catalysed by malate dehydrogenase (oxaloacetate-decarboxylating)(NADP+): DLD99_02315.
